External stimuli response
Glycine max, MapMan bin assignment (MapMan store resource 533)

Identifier: 26
Child terms with annotated genes: External stimuli response > light (135); External stimuli response > symbiont (93); External stimuli response > virus (41); External stimuli response > multi-stress (4); External stimuli response > carbon dioxide (19); External stimuli response > gravity (40); External stimuli response > temperature (53); External stimuli response > drought (4); External stimuli response > salinity (26); External stimuli response > toxic compounds (27); External stimuli response > damage (10); External stimuli response > pathogen (363)

External stimuli response > light (135):
LOC100794464, LOC100776768, FKF1, LOC100786551, LOC100801930, ZTL2, LOC100806942, PHYA, LOC100806696, LOC100805523, LOC100812857, LOC100784478, LOC100792377, LOC100794974, LOC100793911, LOC100805377, LOC100779351, LOC100783810, LOC100794713, LOC100781641, LOC100809878, LOC102665366, PTF1, LOC100500466, BZIP69,
LOC100812253, glyma.02g106800, glyma.03g060900, LOC778167, E2, CIB1, LOC100776796, PIF4A, LOC100810862, LOC100810223, LOC100810945, LOC100780566, LOC100788171, LOC100813452, CRY2B, LOC100784300, glyma.17g212900, LOC100815751, LOC100783312, LOC100233234, PHYE2, PIF4B, GIGANTEA, LOC100787699, LOC100808154,
LOC100782043, glyma.11g200200, LOC100814153, LOC100796018, LOC100777819, LOC100795918, LOC100811572, LOC100794865, LOC100777160, LOC100778795, LOC100790724, LOC100797839, LOC102668990, LOC100815684, LOC100804420, PHYA3, LOC100812081, LOC100813745, LOC100789256, LOC100810928, LOC102662885, LOC100791329, LOC100800166, LOC100801233, E4,
glyma.03g227300, LOC100776580, LOC100812408, glyma.18g120000, LOC100802144, LOC100500150, LOC100127361, BZIP36, LOC100799267, LOC100788491, LOC102662483, ZTL1, LOC100797720, LOC102660719, LOC100814124, LOC100804783, LOC100803700, LOC100817565, LOC100782014, LOC100804524, LOC100778303, LOC100799133, LOC100790417, STF2, LOC100798856,
LOC100792121, LOC100817034, LOC100815428, LOC100789324, PLP1, LOC100775429, LOC100820096, glyma.03g227800, LOC100776143, LOC100803537, LOC100797225, PHYE1, LOC100777509, LOC100820151, LOC100808627, LOC100792894, LOC100784531, LOC100798855, LOC102659557, LOC100776980, LOC100794893, PHYB, LOC100819517, LOC100820227, LOC100804863,
PLP2, LOC100787749, LOC100813635, LOC100783826, LOC100818229, LOC100799646, ZTL, LOC100802282, LOC100306638, CRY1a

External stimuli response > symbiont (93):
ERN, glyma.02g012000, glyma.03g017300, glyma.04g180300, glyma.10g012500, glyma.12g174500, glyma.13g227100, glyma.16g053000, glyma.u022900, LOC100527497, LOC100776142, LOC100778044, LOC100778955, LOC100779862, LOC100779867, LOC100779907, LOC100780887, LOC100780901, LOC100782232, LOC100782300, LOC100782444, LOC100782886, LOC100785135, LOC100785453, LOC100785821,
LOC100786118, LOC100786711, LOC100787950, LOC100787974, LOC100788127, LOC100789562, LOC100790313, LOC100790398, LOC100790922, LOC100791718, LOC100791952, LOC100792100, LOC100792432, LOC100792612, LOC100793770, LOC100793940, LOC100796074, LOC100796159, LOC100797708, LOC100798024, LOC100798483, LOC100798926, LOC100799204, LOC100799444, LOC100799621,
LOC100800716, LOC100800907, LOC100801199, LOC100802316, LOC100802716, LOC100802872, LOC100803832, LOC100804426, LOC100804809, LOC100805039, LOC100806077, LOC100807374, LOC100808867, LOC100810818, LOC100811742, LOC100812210, LOC100812527, LOC100813541, LOC100813548, LOC100814931, LOC100815959, LOC100816317, LOC100816700, LOC100818183, LOC100818246,
LOC100818523, LOC100818534, LOC100819497, LOC102661478, LOC106797224, LOC732613, LOC732614, LOC732616, LYK4, NFR5A, NFR5B, NINA, NSP1, NSP2, PHT1-12, PHT1-13, SYMRK-ALPHA, SYMRK-BETA

External stimuli response > virus (41):
- LOC100783639 (protein BTR1)
- LOC100793680 (tetraspanin domain-containing protein)
- LOC100786830 (plasmodesmata-located protein 1)
- LOC100806669 (protein BTR1)
- LOC100817574 (plasmodesmata-located protein 7)
- LOC100781243 (tobamovirus multiplication protein 3)
- LOC100813400 (plasmodesmata-located protein 2)
- LOC100802255 (tobamovirus multiplication protein 1)
- LOC100814973 (tobamovirus multiplication protein 1)
- LOC100808107 (plasmodesmata-located protein 6)
- LOC100781414 (plasmodesmata-located protein 6)
- glyma.u023800
- LOC100800560 (plasmodesmata-located protein 7)
- LOC100810212 (plasmodesmata-located protein 1)
- LOC100801039 (ADP-ribosylation factor-like protein 8c)
- LOC100814212 (uncharacterized LOC100814212)
- LOC100811615 (plasmodesmata-located protein 7)
- LOC100818939 (plasmodesmata-located protein 2)
- LOC100813188 (protein ESSENTIAL FOR POTEXVIRUS ACCUMULATION 1)
- LOC100811134 (protein TOM THREE HOMOLOG 1-like)
- LOC100781821 (plasmodesmata-located protein 8)
- LOC100815033 (tobamovirus multiplication protein 2A)
- LOC100801285 (plasmodesmata-located protein 2)
- LOC100782852 (tobamovirus multiplication protein 3)
- LOC100776183 (tobamovirus multiplication protein 3)
- LOC100305570 (uncharacterized LOC100305570)
- LOC100795973 (plasmodesmata-located protein 2)
- LOC100499793 (ADP-ribosylation factor-like protein 8a)
- LOC100526879 (ADP-ribosylation factor-like protein 8a)
- LOC100809227 (plasmodesmata-located protein 8)
- LOC100797445 (protein ESSENTIAL FOR POTEXVIRUS ACCUMULATION 1)
- LOC100813690 (tobamovirus multiplication protein 2B)
- LOC100784759 (plasmodesmata-located protein 2)
- LOC100805646 (protein ESSENTIAL FOR POTEXVIRUS ACCUMULATION 1)
- LOC100815978 (protein ESSENTIAL FOR POTEXVIRUS ACCUMULATION 1)
- LOC100777331 (tobamovirus multiplication protein 1)
- LOC100791911 (tobamovirus multiplication protein 2A)
- LOC100775289 (plasmodesmata-located protein 2)
- LOC100819701 (tobamovirus multiplication protein 2B)
- LOC100776101 (ADP-ribosylation factor-like protein 8A-like)
- LOC100795002 (plasmodesmata-located protein 1)

External stimuli response > multi-stress (4):
glyma.19g210100, glyma.15g147800, LOC100785785, LOC100790873

External stimuli response > carbon dioxide (19):
- glyma.11g028900
- glyma.17g136400
- LOC100786389 (serine/threonine-protein kinase SRK2E)
- LOC100787342 (protein DETOXIFICATION 56)
- LOC100788033 (serine/threonine-protein kinase STY13)
- LOC100791455 (serine/threonine-protein kinase STY13)
- LOC100796253 (serine/threonine-protein kinase SRK2E)
- LOC100796762 (serine/threonine-protein kinase STY13)
- LOC100799437 (serine/threonine/tyrosine-protein kinase HT1)
- LOC100803225 (serine/threonine/tyrosine-protein kinase HT1)
- LOC100804083 (protein DETOXIFICATION 56)
- LOC100804702 (serine/threonine-protein kinase SRK2E)
- LOC100805257 (protein DETOXIFICATION 56)
- LOC100806033 (serine/threonine/tyrosine-protein kinase HT1)
- LOC100806635 (serine/threonine-protein kinase STY13)
- LOC100806771 (serine/threonine-protein kinase SRK2E)
- LOC100807921 (serine/threonine-protein kinase STY13)
- LOC100809898 (serine/threonine-protein kinase STY13)
- LOC100810171 (serine/threonine/tyrosine-protein kinase HT1)

External stimuli response > gravity (40):
- LOC100795015 (E3 ubiquitin-protein ligase WAV3)
- LOC100811270 (chaperone protein dnaJ 15)
- LOC100811999 (PH, RCC1 and FYVE domains-containing protein 1)
- LOC100797072 (protein SHORT-ROOT)
- LOC100775761 (protein DEEPER ROOTING 1)
- LOC102665678 (protein LAZY 1)
- LOC100818806 (protein SHORT-ROOT)
- LOC102660341 (protein LAZY 1)
- LOC102665474 (protein DEEPER ROOTING 1)
- glyma.15g028600
- LOC100795458 (protein LAZY 1)
- LOC100786825 (protein NEGATIVE GRAVITROPIC RESPONSE OF ROOTS)
- LOC100785742 (probable E3 ubiquitin-protein ligase EDA40)
- LOC100806779 (protein SCARECROW)
- LOC100779269 (probable E3 ubiquitin-protein ligase EDA40)
- LOC100808146 (protein DRO1-like)
- LOC106796458 (PH, RCC1 and FYVE domains-containing protein 1)
- LOC100805364 (PH, RCC1 and FYVE domains-containing protein 1)
- LOC100811893 (protein NEGATIVE GRAVITROPIC RESPONSE OF ROOTS)
- LOC100814082 (protein SHORT-ROOT)
- glyma.07g088800
- LOC100791965 (chaperone protein dnaJ 16)
- LOC100810879 (E3 ubiquitin-protein ligase SGR9, amyloplastic)
- LOC102663986 (protein LAZY 1)
- glyma.07g156900
- LOC100778524 (protein SHORT-ROOT)
- LOC100794006 (E3 ubiquitin-protein ligase WAVH1)
- LOC100814844 (protein NEGATIVE GRAVITROPIC RESPONSE OF ROOTS)
- LOC100800929 (chaperone protein dnaJ 16)
- LOC100783270 (PH, RCC1 and FYVE domains-containing protein 1)
- LOC102666543 (protein LAZY 1)
- LOC100820459 (protein SHORT-ROOT)
- LOC102661485 (protein LAZY 1)
- LOC100803919 (protein SCARECROW)
- LOC100818800 (E3 ubiquitin-protein ligase SGR9, amyloplastic)
- glyma.11g168900
- LOC100791554 (chaperone protein dnaJ 16)
- LOC100777978 (chaperone protein dnaJ 15)
- LOC100819417 (E3 ubiquitin-protein ligase WAV3)
- LOC100794888 (probable E3 ubiquitin-protein ligase EDA40)

External stimuli response > temperature (53):
- DREB1-like (CRT binding factor 1)
- glyma.15g091200
- HSF-02 (heat stress transcription factor 2)
- HSF-04 (heat stress transcription factor 4)
- HSF-17 (heat stress transcription factor 17)
- HSF-24 (heat stress transcription factor 24)
- HSF-33 (heat stress transcription factor 33)
- ICE1 (inducer of CBF expression 1)
- ICE2 (inducer of CBF expression 2)
- ICE3 (inducer of CBF expression 3)
- ICE4 (inducer of CBF expression 4)
- ICEE (transcription factor ICE1-like)
- LOC100101894 (dehydration-responsive element binding protein 7)
- LOC100777995 (uncharacterized LOC100777995)
- LOC100778837 (serine/threonine-protein kinase BLUS1)
- LOC100782242 (chaperone protein ClpB4, mitochondrial)
- LOC100782320 (cold-responsive protein kinase 1)
- LOC100783699 (serine/threonine-protein kinase BLUS1)
- LOC100784402 (serine/threonine-protein kinase BLUS1)
- LOC100785346 (chaperone protein ClpB3, chloroplastic)
- LOC100788295 (GPCR-type G protein 2)
- LOC100789825 (uncharacterized LOC100789825)
- LOC100793223 (serine/threonine-protein kinase fray2)
- LOC100794865 (phytochrome B-2-like)
- LOC100795662 (chaperone protein ClpB3, chloroplastic)
- LOC100795875 (glycine-rich protein 2)
- LOC100797257 (cold-responsive protein kinase 1)
- LOC100797582 (dehydration-responsive element-binding protein 1E)
- LOC100797673 (chaperone protein ClpB1)
- LOC100797706 (cold-responsive protein kinase 1)
- LOC100798194 (protein PLASTID TRANSCRIPTIONALLY ACTIVE 12, chloroplastic)
- LOC100798823 (cyclic nucleotide-gated ion channel 2)
- LOC100799708 (cold shock protein 2)
- LOC100800503 (cold-responsive protein kinase 1)
- LOC100801296 (chaperone protein ClpB3, chloroplastic)
- LOC100801735 (cold-responsive protein kinase 1)
- LOC100804797 (transcription factor ICE1-like)
- LOC100806783 (cold shock domain-containing protein 3)
- LOC100809903 (serine/threonine-protein kinase BLUS1)
- LOC100810471 (cyclic nucleotide-gated ion channel 2)
- LOC100811264 (serine/threonine-protein kinase BLUS1)
- LOC100814132 (GPCR-type G protein 2)
- LOC100815731 (glycine-rich protein 2)
- LOC100815773 (glycine-rich protein 2)
- LOC100816707 (cold-responsive protein kinase 1)
- LOC100816840 (chaperone protein ClpB3, chloroplastic)
- LOC100819565 (AP2-like DNA-binding domain-containing protein)
- LOC100820359 (glycine-rich protein 2)
- LOC106796585 (cold shock domain-containing protein 3)
- LOC113000753 (uncharacterized LOC113000753)
- PHYB (phytochrome B-like)
- PHYE1 (phytochrome E-like)
- SB100 (heat shock protein)

External stimuli response > drought (4):
LOC100782245 LOC100815240 LOC100806845 CAS

External stimuli response > salinity (26):
LOC100801943 LOC100811380 LOC100305532 LOC100803245 LOC100777818 LOC100813117 LOC100796132 LOC100785293 LOC100786803 LOC100784786 LOC100797336 LOC100306023 LOC100811649 LOC100811288 LOC100814551 LOC100816735 LOC100805968 LOC100799695 LOC100788356 LOC100810494 GAI2 SOS1 LOC100306440 LOC732558 LOC100785444
GAI1

External stimuli response > toxic compounds (27):
- PCS1 (homo-phytochelatin synthase)
- LOC100794624 (protein HIGH ARSENIC CONTENT 1-like)
- LOC115561816 (type 1 metallothionein)
- LOC100803436 (senescence-associated protein DIN1-like)
- LOC100811691 (ABC transporter C family member 12)
- LOC100792251 (thiosulfate sulfurtransferase 18)
- LOC100305790 (uncharacterized LOC100305790)
- MET2 (metallothionein type 2)
- PGMPM19 (type 4 metallothionein MT4)
- GSTL1 (glutathione S-transferase)
- MT3 (type 3 metallothionein MT3)
- LOC100782042 (glutathione gamma-glutamylcysteinyltransferase 3)
- GSTL2 (glutathione S-transferase L2)
- LOC100305854 (uncharacterized LOC100305854)
- glyma.18g180800
- LOC100783789 (metallothionein-like protein 1)
- LOC100801762 (ABC transporter C family member 2)
- LOC100306429 (metallothionein-like protein 1)
- LOC100808418 (glutathione gamma-glutamylcysteinyltransferase 1)
- LOC100795004 (ABC transporter C family member 2)
- LOC547496 (metallothionein-II protein)
- glyma.19g177000
- LOC100775492 (glutathione S-transferase L3-like)
- GSTL3 (glutathione S-transferase L3)
- LOC100305809 (uncharacterized LOC100305809)
- LOC100815122 (thiosulfate sulfurtransferase 18)
- LOC100793025 (glutathione S-transferase L3)

External stimuli response > damage (10):
glyma.04g219800, glyma.20g172900, LOC100305933, LOC100778035, LOC100793430, LOC100800087, LOC100802056, LOC100805616, LOC100817655, LOC102661382

External stimuli response > pathogen (363):
BZIP98, BZIP99, EDS1-2, glyma.01g032900, glyma.01g033300, glyma.01g112300, glyma.01g119800, glyma.02g023600, glyma.02g033000, glyma.02g077000, glyma.02g193400, glyma.02g284200, glyma.03g047700, glyma.03g047900, glyma.03g048700, glyma.03g053500, glyma.03g249100, glyma.04g205200, glyma.04g219600, glyma.05g024000, glyma.05g082300, glyma.05g165800, glyma.05g194100, glyma.06g244000, glyma.06g244500,
glyma.06g244700, glyma.06g259100, glyma.06g260500, glyma.06g264100, glyma.06g267600, glyma.06g268500, glyma.06g272000, glyma.06g272100, glyma.07g067900, glyma.07g264900, glyma.08g228400, glyma.08g303600, glyma.10g212300, glyma.10g230300, glyma.10g296200, glyma.11g059000, glyma.11g160500, glyma.12g132400, glyma.12g137900, glyma.12g138500, glyma.12g142600, glyma.13g069600, glyma.13g193800, glyma.14g046200, glyma.14g152600,
glyma.15g152400, glyma.15g164300, glyma.15g164400, glyma.16g059200, glyma.16g135900, glyma.16g136200, glyma.16g136900, glyma.16g159200, glyma.16g159600, glyma.16g198900, glyma.16g213700, glyma.16g214000, glyma.16g214300, glyma.16g214600, glyma.16g214900, glyma.16g215000, glyma.17g009600, glyma.17g180000, glyma.17g221800, glyma.18g027700, glyma.18g128000, glyma.19g054800, glyma.19g246700, glyma.u008300, glyma.u019600,
glyma.u035400, glyma.u035700, glyma.u043800, GSTIR, KR1, KR3, LOC100305355, LOC100305397, LOC100305406, LOC100305422, LOC100305425, LOC100305426, LOC100305438, LOC100305440, LOC100305455, LOC100305456, LOC100305459, LOC100306228, LOC100499648, LOC100499651, LOC100499653, LOC100499654, LOC100500254, LOC100500528, LOC100527447,
LOC100527480, LOC100775335, LOC100775372, LOC100775528, LOC100775630, LOC100776041, LOC100776117, LOC100776194, LOC100776649, LOC100776714, LOC100776837, LOC100777271, LOC100777570, LOC100777781, LOC100777796, LOC100777987, LOC100778364, LOC100778550, LOC100778851, LOC100778934, LOC100779239, LOC100779338, LOC100780257, LOC100781583, LOC100781769,
LOC100782431, LOC100783105, LOC100783388, LOC100783399, LOC100783535, LOC100783759, LOC100783939, LOC100784137, LOC100784366, LOC100784847, LOC100785853, LOC100786903, LOC100786934, LOC100788119, LOC100788183, LOC100788332, LOC100788404, LOC100788505, LOC100788856, LOC100789864, LOC100789884, LOC100790026, LOC100790087, LOC100790266, LOC100790778,
LOC100790804, LOC100791052, LOC100791054, LOC100791578, LOC100791719, LOC100791895, LOC100792288, LOC100792320, LOC100792405, LOC100792590, LOC100792603, LOC100792833, LOC100792922, LOC100793054, LOC100793156, LOC100793549, LOC100793798, LOC100793817, LOC100794380, LOC100795058, LOC100795233, LOC100795342, LOC100796110, LOC100796191, LOC100796436,
LOC100796826, LOC100796984, LOC100797003, LOC100797163, LOC100797269, LOC100797598, LOC100797620, LOC100798404, LOC100798421, LOC100798493, LOC100798577, LOC100798685, LOC100798893, LOC100799103, LOC100799184, LOC100799411, LOC100799850, LOC100800032, LOC100800522, LOC100800632, LOC100800735, LOC100800776, LOC100800964, LOC100801433, LOC100801890,
LOC100802182, LOC100802257, LOC100802308, LOC100802408, LOC100802636, LOC100802823, LOC100802994, LOC100803029, LOC100803042, LOC100803213, LOC100804180, LOC100804190, LOC100804363, LOC100804548, LOC100804708, LOC100805036, LOC100805367, LOC100805490, LOC100805685, LOC100805759, LOC100806226, LOC100806393, LOC100806555, LOC100806598, LOC100806688,
LOC100806743, LOC100806865, LOC100807905, LOC100807994, LOC100808231, LOC100808358, LOC100808554, LOC100808685, LOC100808753, LOC100808907, LOC100809413, LOC100809435, LOC100809557, LOC100809679, LOC100809954, LOC100809963, LOC100810601, LOC100810781, LOC100810811, LOC100810900, LOC100811504, LOC100811825, LOC100812128, LOC100812310, LOC100812605,
LOC100812634, LOC100812654, LOC100812758, LOC100813060, LOC100813173, LOC100813283, LOC100813425, LOC100813640, LOC100813918, LOC100814075, LOC100814575, LOC100814717, LOC100814790, LOC100814962, LOC100815297, LOC100815486, LOC100815768, LOC100815981, LOC100816112, LOC100816134, LOC100816326, LOC100816427, LOC100816497, LOC100816573, LOC100816690,
LOC100816824, LOC100816846, LOC100817027, LOC100817068, LOC100817276, LOC100817285, LOC100817360, LOC100817425, LOC100817860, LOC100817950, LOC100817954, LOC100817960, LOC100818024, LOC100818152, LOC100818257, LOC100818744, LOC100818765, LOC100819060, LOC100819599, LOC100819620, LOC100819678, LOC100819703, LOC100819749, LOC100820033, LOC100820100,
LOC100820213, LOC100820231, LOC100820237, LOC102661022, LOC102664843, LOC102665525, LOC102665858, LOC102666185, LOC102666433, LOC102666666, LOC102666898, LOC106794124, LOC106794257, LOC106796152, LOC106796500, LOC106797803, LOC106798942, LOC106799107, LOC112997603, LOC112999556, LOC112999807, LOC113001952, LOC121172720, LOC121172892, LOC121173506,
LOC121173697, LOC121173722, LOC121174516, LOC121174674, LOC121175278, LOC547561, LOC547562, LOC547563, LOC547843, LOC547938, LOC778136, LYK10, NDR1A, NDR1b, PAD4, PGIP, PGIP4, RAR1-1, RAR1-2, RIN4a, RIN4B, RIN4c, RIN4d, RJ1, RJ2,
SERK1, TGA01, TGA02, TGA04, TGA05, TGA12, TGA26, TGA27, WRKY19, WRKY39, WRKY49, WRKY5, WRKY62
